Pathway: Carbon fixation pathways in prokaryotes - Corynebacterium durum
KEGG pathway cdur00720
Organism: Corynebacterium durum (Prokaryotes > Bacteria > Actinomycetota > Corynebacterium)
The steps and any description are KEGG's general ones. This genome's genes are matched to them by orthology.
Class: Metabolism > Energy metabolism

[Phosphate acetyltransferase-acetate kinase pathway, acetyl-CoA => acetate (module M00579, complete in this genome)]
Step 1: Acetyl-CoA <=> Acetyl phosphate. Acetyl-CoA + Orthophosphate <=> CoA + Acetyl phosphate (R00230, EC 2.3.1.8). Catalysed by phosphate acetyltransferase: pta (CDUR_12060).
Step 2: Acetyl phosphate <=> Acetate. ATP + Acetate <=> ADP + Acetyl phosphate (R00315, EC 2.7.2.1). Catalysed by acetate kinase: ackA (CDUR_12055).

[Further reactions]
  (S)-Methylmalonyl-CoA => (R)-Methylmalonyl-CoA. (R)-Methylmalonyl-CoA <=> (S)-Methylmalonyl-CoA (R02765, EC 5.1.99.1). Catalysed by methylmalonyl-CoA/ethylmalonyl-CoA epimerase: CDUR_05185.
  (R)-Methylmalonyl-CoA <=> Succinyl-CoA (R00833, EC 5.4.99.2). Catalysed by methylmalonyl-CoA mutase: mutA (CDUR_06520), mutB (CDUR_06525).
  Succinate <=> Fumarate. Quinone + Succinate <=> Hydroquinone + Fumarate (R02164, EC 1.3.5.1). Catalysed by succinate dehydrogenase flavoprotein subunit: frdA (CDUR_01360); succinate dehydrogenase iron-sulfur subunit: frdB (CDUR_01365); succinate dehydrogenase cytochrome b subunit: CDUR_01355.
  Fumarate <=> (S)-Malate. (S)-Malate <=> Fumarate + H2O (R01082, EC 4.2.1.2). Catalysed by fumarate hydratase, class II: fumC (CDUR_04545).
  Phosphoenolpyruvate => Oxaloacetate. Orthophosphate + Oxaloacetate <=> H2O + Phosphoenolpyruvate + CO2 (R00345, EC 4.1.1.31). Catalysed by phosphoenolpyruvate carboxylase: ppc (CDUR_06330).
  Oxaloacetate => (S)-Malate. (S)-Malate + NAD+ <=> Oxaloacetate + NADH + H+ (R00342, EC 1.1.1.37). Catalysed by malate dehydrogenase: mdh (CDUR_10300).
  2-Oxoglutarate => Isocitrate. Isocitrate + NADP+ <=> 2-Oxoglutarate + CO2 + NADPH + H+ (R00267, EC 1.1.1.42). Catalysed by isocitrate dehydrogenase: icd (CDUR_02635).
  Isocitrate => cis-Aconitate. Isocitrate <=> cis-Aconitate + H2O (R01900, EC 4.2.1.3). Catalysed by aconitate hydratase A / 2-methylisocitrate dehydratase: acn (CDUR_06465).
  cis-Aconitate => Citrate. Citrate <=> cis-Aconitate + H2O (R01325, EC 4.2.1.3). Catalysed by aconitate hydratase A / 2-methylisocitrate dehydratase: acn.
  10-Formyltetrahydrofolate => 5,10-Methenyltetrahydrofolate. 5,10-Methenyltetrahydrofolate + H2O <=> 10-Formyltetrahydrofolate + H+ (R01655, EC 3.5.4.9). Catalysed by methylenetetrahydrofolate dehydrogenase (NADP+) / methenyltetrahydrofolate cyclohydrolase: folD (CDUR_02545).
  5,10-Methenyltetrahydrofolate => 5,10-Methylenetetrahydrofolate. 5,10-Methylenetetrahydrofolate + NADP+ <=> 5,10-Methenyltetrahydrofolate + NADPH (R01220, EC 1.5.1.5). Catalysed by methylenetetrahydrofolate dehydrogenase (NADP+) / methenyltetrahydrofolate cyclohydrolase: folD.
  5,10-Methylenetetrahydrofolate => 5-Methyltetrahydrofolate. 5-Methyltetrahydrofolate + NAD+ <=> 5,10-Methylenetetrahydrofolate + NADH + H+ (R07168, EC 1.5.1.54). Catalysed by methylenetetrahydrofolate reductase (NADH): metF (CDUR_09115).

[Modules complete in this genome]
  Phosphate acetyltransferase-acetate kinase pathway, acetyl-CoA => acetate (M00579)
